acyl carrier protein activation

Organism: Streptococcus thermophilus CBC-S77
Source: Streptococcus_thermophilus_CBC_S77_PGDB PathoLogic 1.0 (computationally predicted pathway/genome database)

Identifier: PWY-6012-1
Synonyms: [acp] metabolism; ACP metabolism
Pathway class: Activation; Carrier Biosynthesis
Evidence: computational

Reactions in order:
1. all apo-acyl carrier proteins + coenzyme A => adenosine 3',5'-bisphosphate + all holo-acyl carrier proteins + H+ (EC 2.7.8.7; HOLO-ACP-SYNTH-RXN)
   enzyme: Holo-[acyl-carrier-protein] synthase, encoded by acpS (NDNNOAAD_00489)

Genes (1): acpS
